AHCTF1: predicted functional interactions
Reactome functional interaction network. Organism: Homo sapiens.

- AHCTF1 has a predicted functional interaction (classifier score) with ANLN (0.88), HNRNPU (0.89), KIF14 (0.90), NPM1 (0.88), NUMA1 (0.88), NUP210 (0.90), SDE2 (0.90).